# Tyrosine metabolism - Desulfurivibrio alkaliphilus
KEGG pathway dak00350
Organism: Desulfurivibrio alkaliphilus (Prokaryotes > Bacteria > Thermodesulfobacteriota > Desulfurivibrio)
The steps and any description are KEGG's general ones. This genome's genes are matched to them by orthology.
Class: Metabolism > Amino acid metabolism

[Reactions]
  L-Tyrosine <=> 3-(4-Hydroxyphenyl)pyruvate. L-Tyrosine + 2-Oxoglutarate <=> 3-(4-Hydroxyphenyl)pyruvate + L-Glutamate (R00734, EC 2.6.1.1, 2.6.1.9). Catalysed by aspartate aminotransferase: DaAHT2_0356; histidinol-phosphate aminotransferase: DaAHT2_2672; aspartate aminotransferase: DaAHT2_0099.
